One subsystem of EMBL GEMs Caballeronia concitans, a genome-scale metabolic model of Caballeronia concitans: 6 reactions and 4 genes.
The model file names no subsystems; reactions are grouped by the subsystem or pathway that their identifiers have in BiGG, VMH, KEGG or MetaCyc, so a group may be only a fragment of its pathway.

reaction | equation | compartment | EC | gene rule | PMID
Acetyl CoA C acyltransferase  decanoyl CoA | Acetyl-CoA + Decanoyl CoA <=> 3-Oxododecanoyl-CoA + CoA | cytosol | 2.3.1.16 | WP_040052992.1 | -
Acetyl CoA C acyltransferase  dodecanoyl CoA | Acetyl-CoA + Dodecanoyl CoA n C120CoA <=> 3-Oxotetradecanoyl-CoA + CoA | cytosol | - | WP_040052992.1 | -
Acyl CoA dehydrogenase  2 methylbutnoyl CoA | O2 + 2 2-Methylbutanoyl-CoA => 2 H2O + 2 Trans-2-Methylbut-2-enoyl-CoA | cytosol | 1.3.99.2 | WP_084593156.1 or WP_087128870.1 | -
Acyl CoA dehydrogenase  decanoyl CoA | NAD+ + Decanoyl CoA <=> Trans-Dec-2-enoyl-CoA + H+ + NADH | cytosol | 1.1.1, 1.3.99.3 | WP_084593156.1 | -
Acyl CoA dehydrogenase  dodecanoyl CoA | NAD+ + Dodecanoyl CoA n C120CoA <=> H+ + NADH + Trans Dodec 2 enoyl CoA | cytosol | - | WP_084593156.1 | -
3 hydroxyacyl CoA dehydrogenase | NAD+ + 3-Hydroxy-2-methylpropanoate => H+ + NADH + S Methylmalonate semialdehyde | cytosol | - | WP_040052993.1 | -

Subsystem: Lipids